One subsystem of EMBL GEMs Heliobacterium modesticaldum Ice1 Ice1 ATCC 51547, a genome-scale metabolic model of Heliobacterium modesticaldum Ice1 Ice1 ATCC 51547: 9 reactions and 11 genes.
The model file names no subsystems; reactions are grouped by the subsystem or pathway that their identifiers have in BiGG, VMH, KEGG or MetaCyc, so a group may be only a fragment of its pathway.

1. 1-(5-phosphoribosyl)-5-[(5-phosphoribosylamino)methylideneamino)imidazole-4-carboxamide isomerase, EC 5.3.1.16
   1-(5-Phosphoribosyl)-5-[(5-phosphoribosylamino)methylideneamino]imidazole-4-carboxamide ⇌ 5-[(5-phospho-1-deoxyribulos-1-ylamino)methylideneamino]-1-(5-phosphoribosyl)imidazole-4-carboxamide  (cytosol)
   Genes: WP_012284028.1

2. Imidazole-glycerol-3-phosphate synthase, EC 4.1.3.-
   L-Glutamine + 5-[(5-phospho-1-deoxyribulos-1-ylamino)methylideneamino]-1-(5-phosphoribosyl)imidazole-4-carboxamide → 5-Amino-1-(5-Phospho-D-ribosyl)imidazole-4-carboxamide + D-erythro-1-(Imidazol-4-yl)glycerol 3-phosphate + L-Glutamate + H+  (cytosol)
   Genes: WP_012284027.1 and WP_012284029.1

3. Imidazoleglycerol-phosphate dehydratase, EC 4.2.1.19
   D-erythro-1-(Imidazol-4-yl)glycerol 3-phosphate → H2O + 3-(Imidazol-4-yl)-2-oxopropyl phosphate  (cytosol)
   Genes: WP_012284030.1

4. Histidinol-phosphate transaminase, EC 2.6.1.9
   L-Glutamate + 3-(Imidazol-4-yl)-2-oxopropyl phosphate → 2-Oxoglutarate + L-Histidinol phosphate  (cytosol)
   Genes: WP_012284031.1

5. Histidinol-phosphatase, EC 3.1.3.15
   H2O + L-Histidinol phosphate → L-Histidinol + Phosphate  (cytosol)
   Genes: WP_012282069.1 or WP_012283095.1 or WP_012284030.1

6. Histidinol dehydrogenase, EC 1.1.1.23
   H2O + L-Histidinol + 2 Nicotinamide adenine dinucleotide → 3 H+ + L-Histidine + 2 Nicotinamide adenine dinucleotide - reduced  (cytosol)
   Genes: WP_012284033.1

7. Phosphoribosylpyrophosphate synthetase, EC 2.7.6.1
   ATP + Alpha-D-Ribose 5-phosphate ⇌ AMP + H+ + 5-Phospho-alpha-D-ribose 1-diphosphate  (cytosol)
   Genes: WP_012282347.1

8. ATP phosphoribosyltransferase, EC 2.4.2.17
   ATP + 5-Phospho-alpha-D-ribose 1-diphosphate → Diphosphate + 1-(5-Phosphoribosyl)-ATP  (cytosol)
   Genes: WP_012284034.1

9. Phosphoribosyl-ATP pyrophosphatase, EC 3.6.1.31
   H2O + 1-(5-Phosphoribosyl)-ATP → H+ + Diphosphate + 1-(5-Phosphoribosyl)-AMP  (cytosol)
   Genes: WP_012284026.1

Genes: WP_012284034.1, WP_012284033.1, WP_012282069.1, WP_012283095.1, WP_012284030.1, WP_012284031.1, WP_012284027.1, WP_012284029.1, WP_012284026.1, WP_012284028.1, WP_012282347.1

Subsystem: Histidine metabolism